Pathway: Cobalamin transport and metabolism - Paracoccus fistulariae
KEGG pathway pfis04980
Organism: Paracoccus fistulariae (Prokaryotes > Bacteria > Alphaproteobacteria > Paracoccus)
Derived from the reference map by orthology, which does not show that the pathway is active here.
Only part of this genome's gene assignments is listed here.
Class: Organismal Systems > Digestive system

Interactions and regulation (reference wiring, genes placed by orthology):
Key: -> activation, -| inhibition, => induced expression, =| repressed expression, --- binding, -+- dissociation, ..> indirect effect, -/- lost interaction, ... state change.
Cobamide coenzyme -> scpA
Cobamide coenzyme --- meaB
meaB --- scpA

Genes:
metH (JHX87_03965): methionine synthase [K00548; EC 2.1.1.13]
scpA (JHX87_01585): methylmalonyl-CoA mutase [K01847; EC 5.4.99.2]
meaB (JHX87_07850): GTPase [K07588; EC 3.6.5.-]
